Aminoacyl-tRNA biosynthesis - Streptomyces solicamelliae
KEGG pathway ssoc00970
Organism: Streptomyces solicamelliae (Prokaryotes > Bacteria > Actinomycetota > Streptomyces)
Genes are placed on KEGG's reference pathway by orthology. The organism may not use every step.
Class: Genetic Information Processing > Translation

Reactions
* L-Asparaginyl-tRNA(Asn) => L-Aspartyl-tRNA(Asn). L-Asparaginyl-tRNA(Asn) + L-Glutamate + Orthophosphate + ADP <=> L-Aspartyl-tRNA(Asn) + L-Glutamine + ATP + H2O (R04212, EC 6.3.5.6). Catalysed by aspartyl-tRNA(Asn)/glutamyl-tRNA(Gln) amidotransferase subunit A: gatA (ABZO31_23735); aspartyl-tRNA(Asn)/glutamyl-tRNA(Gln) amidotransferase subunit B: gatB (ABZO31_23745); aspartyl-tRNA(Asn)/glutamyl-tRNA(Gln) amidotransferase subunit C: gatC (ABZO31_23730).
* Glutaminyl-tRNA => L-Glutamyl-tRNA(Gln). Glutaminyl-tRNA + L-Glutamate + Orthophosphate + ADP <=> L-Glutamyl-tRNA(Gln) + L-Glutamine + ATP + H2O (R03905, EC 6.3.5.7). Catalysed by aspartyl-tRNA(Asn)/glutamyl-tRNA(Gln) amidotransferase subunit A: gatA; aspartyl-tRNA(Asn)/glutamyl-tRNA(Gln) amidotransferase subunit B: gatB; aspartyl-tRNA(Asn)/glutamyl-tRNA(Gln) amidotransferase subunit C: gatC.
* L-Glutamate => L-Glutamyl-tRNA(Glu). tRNA(Glu) + L-Glutamate + ATP <=> L-Glutamyl-tRNA(Glu) + Diphosphate + AMP (R05578, EC 6.1.1.17). Catalysed by glutamyl-tRNA synthetase: gltX (ABZO31_24060).

Other genes on the map
* ABZO31_10545: tRNA-Ala [K14218]
* ABZO31_10575: tRNA-Ala [K14218]
* ABZO31_13600: tRNA-Ala [K14218]
* ABZO31_16755: tRNA-Ala [K14218]
* ABZO31_11140: tRNA-Arg [K14219]
* ABZO31_13745: tRNA-Arg [K14219]
* ABZO31_16150: tRNA-Arg [K14219]
* ABZO31_22945: tRNA-Arg [K14219]
* ABZO31_10040: tRNA-Asn [K14220]
* ABZO31_10045: tRNA-Asn [K14220]
* ABZO31_15750: tRNA-Asp [K14221]
* ABZO31_15780: tRNA-Asp [K14221]
* ABZO31_05235: tRNA-Cys [K14222]
* ABZO31_12335: tRNA-Cys [K14222]
* ABZO31_13295: tRNA-Gln [K14223]
* ABZO31_24070: tRNA-Gln [K14223]
* ABZO31_24085: tRNA-Gln [K14223]
* ABZO31_15745: tRNA-Glu [K14224]
* ABZO31_24075: tRNA-Glu [K14224]
* ABZO31_24080: tRNA-Glu [K14224]
* ABZO31_24090: tRNA-Glu [K14224]
* ABZO31_05230: tRNA-Gly [K14225]
* ABZO31_10825: tRNA-Gly [K14225]
* ABZO31_15865: tRNA-Gly [K14225]
* ABZO31_15870: tRNA-Gly [K14225]
* ABZO31_15895: tRNA-Gly [K14225]
* ABZO31_17330: tRNA-Gly [K14225]
* ABZO31_11830: tRNA-His [K14226]
* ABZO31_16725: tRNA-Ile [K14227]
* ABZO31_05895: tRNA-Leu [K14228]
* ABZO31_07590: tRNA-Leu [K14228]
* ABZO31_12155: tRNA-Leu [K14228]
* ABZO31_13050: tRNA-Leu [K14228]
* ABZO31_16865: tRNA-Leu [K14228]
* ABZO31_27570: tRNA-Leu [K14228]
* ABZO31_11920: tRNA-Lys [K14229]
* ABZO31_11950: tRNA-Lys [K14229]
* ABZO31_11985: tRNA-Lys [K14229]
* ABZO31_15725: tRNA-Lys [K14229]
* ABZO31_10035: tRNA-Ile [K14230]
* ABZO31_15710: tRNA-Met [K14230]
* ABZO31_19580: tRNA-Met [K14230]
* ABZO31_22355: tRNA-Met [K14230]
* ABZO31_22365: tRNA-Met [K14230]
* ABZO31_32985: tRNA-Met [K14230]
* ABZO31_15755: tRNA-Phe [K14231]
* ABZO31_10820: tRNA-Pro [K14232]
* ABZO31_18060: tRNA-Pro [K14232]
* ABZO31_28715: tRNA-Pro [K14232]
* ABZO31_29335: tRNA-Pro [K14232]
* ABZO31_15930: tRNA-Ser [K14233]
* ABZO31_16055: tRNA-Ser [K14233]
* ABZO31_16160: tRNA-Ser [K14233]
* ABZO31_16230: tRNA-Ser [K14233]
* ABZO31_16325: tRNA-Ser [K14233]
* ABZO31_15125: tRNA-Thr [K14234]
* ABZO31_18290: tRNA-Thr [K14234]
* ABZO31_19575: tRNA-Thr [K14234]
* ABZO31_24860: tRNA-Thr [K14234]
* ABZO31_19625: tRNA-Trp [K14235]
* ABZO31_30485: tRNA-Trp [K14235]
* ABZO31_19470: tRNA-Tyr [K14236]
* ABZO31_05165: tRNA-Val [K14237]
* ABZO31_05180: tRNA-Val [K14237]
* ABZO31_05240: tRNA-Val [K14237]
* ABZO31_05245: tRNA-Val [K14237]
* ABZO31_05250: tRNA-Val [K14237]
* ABZO31_09615: tRNA-Val [K14237]
